L-serine biosynthesis in Candidatus Kinetoplastidibacterium crithidiae TCC036E

Class: Amino-acid biosynthesis. Proteins placed by automatic annotation (unreviewed entries).

Sub-pathway: L-serine from 3-phospho-D-glycerate
Step 2 of 3: phosphoserine transaminase (EC 2.6.1.52). Genes: serC (CDEE_0716, M1M6K8)
  O-phospho-L-serine + 2-oxoglutarate = 3-phosphooxypyruvate + L-glutamate [RHEA:14329]
  4-(phosphooxy)-L-threonine + 2-oxoglutarate = (R)-3-hydroxy-2-oxo-4-phosphooxybutanoate + L-glutamate [RHEA:16573]
